Organism: Oryza sativa ssp. japonica
Source: MapMan bin assignment (PLAZA 5.0)

Genes assigned to this bin (7):
LOC4331838 LOC4343761 LOC4346193 LOC4347582 LOC4349628 LOC4351351 LOC9268327

MapMan bin: Cytoskeleton organisation > microtubular network > microtubule dynamics > cortical microtubule organisation > regulatory protein (CORD)
Identifier: 20.1.5.4.2
Parent bin: Cytoskeleton organisation > microtubular network > microtubule dynamics > cortical microtubule organisation
